A KEGG organism pathway
Organism: Cyclobacterium xiamenense (Prokaryotes > Bacteria > Bacteroidota > Cyclobacterium)
Derived from the reference map by orthology, which does not show that the pathway is active here.
Only part of this genome's gene assignments is listed here.

Reactions:
* L-Tyrosine <=> 3-(4-Hydroxyphenyl)pyruvate. L-Tyrosine + 2-Oxoglutarate <=> 3-(4-Hydroxyphenyl)pyruvate + L-Glutamate (R00734, EC 2.6.1.9). Catalysed by histidinol-phosphate aminotransferase: hisC (ABWH99_12650).

Name of this pathway: Novobiocin biosynthesis - Cyclobacterium xiamenense
KEGG pathway cxi00401
Class: Metabolism > Biosynthesis of other secondary metabolites
